Enterococcus faecalis CLB21560

Carbohydrate-active enzymes of this genome, by CAZy family (locus or protein name [GenBank protein]).
Taxonomy ID: 1351
Lineage: cellular organisms; Bacteria; Bacillati; Bacillota; Bacilli; Lactobacillales; Enterococcaceae; Enterococcus
Glycoside Hydrolases (GH) in 63 proteins; GlycosylTransferases (GT) in 29 proteins; Polysaccharide Lyases (PL) in 1 proteins; Carbohydrate Esterases (CE) in 4 proteins; Auxiliary Activitys (AA) in 1 proteins; Carbohydrate-Binding Modules (CBM) in 6 proteins

GH1 (9): BZG32_01275 [AQL52426.1]; BZG32_01280 [AQL52427.1]; BZG32_01375 [AQL52444.1]; BZG32_07965 [AQL53635.1]; BZG32_05300 [AQL53153.1]; BZG32_06515 [AQL53364.1]; BZG32_12260 [AQL54426.1]; BZG32_03255 [AQL52764.1]; BZG32_15285 [AQL54990.1]
GH2 (1): BZG32_13125 [AQL54589.1]
GH3 (1): BZG32_06490 [AQL55201.1]
GH4 (1): BZG32_07335 [AQL53516.1]
GH13 (4): BZG32_07020 [AQL53457.1]; BZG32_07945 [AQL53632.1]; BZG32_07015 [AQL53456.1]; BZG32_14625 [AQL54862.1]
GH18 (2): BZG32_13915 [AQL54734.1]; BZG32_01490 [AQL52463.1]
GH18+GH20 (1): BZG32_00520 [AQL52312.1]
GH23 (4): BZG32_16045 [AQL55121.1]; BZG32_10945 [AQL54181.1]; BZG32_09205 [AQL53864.1]; BZG32_07550 [AQL53556.1]
GH25 (2): BZG32_09990 [AQL55226.1]; BZG32_10430 [AQL54085.1]
GH25+CBM50+CBM50 (2): BZG32_13580 [AQL54674.1]; BZG32_05000 [AQL53097.1]
GH31 (3): BZG32_02600 [AQL55175.1]; BZG32_14650 [AQL54867.1]; BZG32_14630 [AQL54863.1]
GH32 (2): BZG32_07950 [AQL55211.1]; BZG32_16410 [AQL55316.1]
GH35 (3): BZG32_08940 [AQL53818.1]; BZG32_09065 [AQL53843.1]; BZG32_03945 [AQL52894.1]
GH38 (1): BZG32_08470 [AQL53731.1]
GH63 (1): BZG32_00330 [AQL52279.1]
GH65 (2): BZG32_04655 [AQL53031.1]; BZG32_15225 (fragment) [AQL55269.1]
GH73 (4): BZG32_12410 [AQL54455.1]; BZG32_11130 [AQL54217.1]; BZG32_01030 [AQL52408.1]; BZG32_02200 [AQL52588.1]
GH73+CBM50 (1): BZG32_07860 [AQL53616.1]
GH73+CBM50+CBM50+CBM50+CBM50+CBM50+CBM50 (1): BZG32_03880 [AQL52881.1]
GH88 (3): BZG32_03940 [AQL52893.1]; BZG32_10915 [AQL54175.1]; BZG32_10725 [AQL54142.1]
GH92 (1): BZG32_10630 [AQL54124.1]
GH94 (1): BZG32_06495 [AQL53361.1]
GH101 (1): BZG32_08915 [AQL53813.1]
GH105 (1): BZG32_01820 [AQL52523.1]
GH125 (1): BZG32_08475 [AQL53732.1]
GH126 (1): BZG32_04295 [AQL55188.1]
GH136 (1): BZG32_10695 [AQL54136.1]
GH154 (2): BZG32_10730 [AQL54143.1]; BZG32_03925 [AQL52890.1]
GH170 (3): BZG32_11455 [AQL54279.1]; BZG32_07625 [AQL53570.1]; BZG32_04060 [AQL52917.1]
GHnc (1): BZG32_16225 [AQL55283.1]
GT2 (12): BZG32_10525 [AQL54104.1]; BZG32_04310 [AQL52964.1]; BZG32_10490 [AQL54097.1]; BZG32_10425 [AQL54084.1]; BZG32_10515 [AQL54102.1]; BZG32_10385 [AQL54076.1]; BZG32_11730 [AQL54331.1]; BZG32_16855 [AQL55394.1]; BZG32_14155 [AQL54774.1]; BZG32_10435 [AQL54086.1]; BZG32_10460 [AQL54091.1]; BZG32_11595 [AQL54306.1]
GT2+GT2 (2): BZG32_10455 [AQL54090.1]; BZG32_11725 [AQL54330.1]
GT4 (2): BZG32_14040 [AQL54759.1]; BZG32_14045 [AQL54760.1]
GT8 (2): BZG32_08970 [AQL53824.1]; BZG32_08965 [AQL53823.1]
GT14 (1): BZG32_10405 [AQL54080.1]
GT26 (1): BZG32_06175 [AQL53298.1]
GT28 (1): BZG32_05170 [AQL53128.1]
GT51 (3): BZG32_03300 [AQL52773.1]; BZG32_08635 [AQL53762.1]; BZG32_06045 [AQL53274.1]
GT119 (4): BZG32_11560 [AQL54299.1]; BZG32_06790 [AQL53417.1]; BZG32_11790 [AQL54341.1]; BZG32_06795 [AQL53418.1]
GTnc (1): BZG32_10520 [AQL54103.1]
PL8 (1): BZG32_03970 [AQL52899.1]
CE4 (2): BZG32_09025 [AQL53835.1]; BZG32_02735 [AQL52675.1]
CE7 (1): BZG32_06480 [AQL53359.1]
CE9 (1): BZG32_06890 [AQL53433.1]
AA10 (1): BZG32_01495 [AQL52464.1]
CBM34+GH13 (1): BZG32_07010 [AQL53455.1]
CBM50 (1): BZG32_01895 [AQL52534.1]